Streptomycin biosynthesis - Paenibacillus ihbetae
KEGG pathway pib00521
Organism: Paenibacillus ihbetae (Prokaryotes > Bacteria > Bacilli > Paenibacillus)
Derived from the reference map by orthology, which does not show that the pathway is active here.
Only part of this genome's gene assignments is listed here.
Class: Metabolism > Biosynthesis of other secondary metabolites

Streptomycin is an aminocyclitol-aminoglycoside antibiotic produced by Streptomyces griseus. Streptomycin consists of aminocyclitol (streptidine), 6-deoxyhexose (streptose), and N-methyl-L-glucosamine moieties, which are formed by independent biosynthetic pathways. All of the moieties are derived from D-glucose. The streptidine moiety is synthesized via myo-inositol, which is then oxidized at C-1 and transaminated to give scyllo-inosamine. After phosphorylation, the compound is transamidinated by arginine. The same procedure is repeated at the C-3 position. The streptose moiety is made from D-glucose via a dTDP-glucose pathway. The exact biosynthetic route for the N-methyl-L-glucosamine moiety is unknown, though the biosynthetic gene cluster have been proposed.

## dTDP-L-Rha biosynthesis, Glc-1P => dTDP-L-Rha (module M00793, complete in this genome)
(1) D-Glucose 1-phosphate => dTDP-glucose. dTTP + D-Glucose 1-phosphate <=> Diphosphate + dTDP-glucose (R02328, EC 2.7.7.24). Catalysed by glucose-1-phosphate thymidylyltransferase: BBD41_07660, BBD41_16975.
(2) dTDP-glucose => dTDP-4-oxo-6-deoxy-D-glucose. dTDP-glucose <=> dTDP-4-oxo-6-deoxy-D-glucose + H2O (R06513, EC 4.2.1.46). Catalysed by dTDP-glucose 4,6-dehydratase: BBD41_16985.
(3) dTDP-4-oxo-6-deoxy-D-glucose <=> dTDP-4-dehydro-beta-L-rhamnose (R06514, EC 5.1.3.13). Catalysed by dTDP-4-dehydrorhamnose 3,5-epimerase: BBD41_16980.
(4) dTDP-4-dehydro-beta-L-rhamnose => dTDP-L-rhamnose. dTDP-L-rhamnose + NADP+ <=> dTDP-4-dehydro-beta-L-rhamnose + NADPH + H+ (R02777, EC 1.1.1.133). Catalysed by dTDP-4-dehydrorhamnose reductase: BBD41_07605, BBD41_16990.

## Further reactions
D-Glucose 1-phosphate <=> D-Glucose 6-phosphate (R08639, EC 5.4.2.2). Catalysed by phosphoglucomutase: BBD41_16465; phosphomannomutase / phosphoglucomutase: BBD41_00460.
1D-myo-Inositol 3-phosphate => myo-Inositol. 1D-myo-Inositol 3-phosphate + H2O <=> myo-Inositol + Orthophosphate (R01187, EC 3.1.3.25). Catalysed by myo-inositol-1(or 4)-monophosphatase: BBD41_10510.
myo-Inositol => 2,4,6/3,5-Pentahydroxycyclohexanone. myo-Inositol + NAD+ <=> 2,4,6/3,5-Pentahydroxycyclohexanone + NADH + H+ (R01183, EC 1.1.1.18). Catalysed by myo-inositol 2-dehydrogenase / D-chiro-inositol 1-dehydrogenase: BBD41_16890.
D-Glucose => D-Glucose 6-phosphate. ATP + D-Glucose <=> ADP + D-Glucose 6-phosphate (R00299, EC 2.7.1.2). Catalysed by glucokinase: BBD41_12055, BBD41_13280, BBD41_25915.

## Modules complete in this genome
dTDP-L-Rha biosynthesis, Glc-1P => dTDP-L-Rha (M00793)
